One subsystem of Gut microbiome atlas model msp_0069, a genome-scale metabolic model of Bacteroides vulgatus (metagenomic species pangenome msp_0069): 4 reactions.
The model file names no subsystems; reactions are grouped by the subsystem or pathway that their identifiers have in BiGG, VMH, KEGG or MetaCyc, so a group may be only a fragment of its pathway.

reaction | equation | compartment | EC | gene rule | PMID
Acetyl-CoA:orthophosphate acetyltransferase | Phosphate + Acetyl-CoA + H+ ⇌ CoA + Acetylphosphate | cytosol | 2.3.1.8 | - | -
ATP:acetate phosphotransferase | ADP + Acetylphosphate → ATP + Acetate + H+ | cytosol | 2.7.2.1, 2.7.2.15 | - | -
3-Sulfoalanine carboxy-lyase | H+ + L-Cysteate → CO2 + Taurine | cytosol | 4.1.1.15, 4.1.1.29 | - | -
3-Sulfino-L-alanine carboxy-lyase | H+ + 3-Sulfinoalanine → CO2 + Hypotaurine | cytosol | 4.1.1.15, 4.1.1.29 | - | -

Subsystem: Taurine and hypotaurine metabolism